Organism: Populus trichocarpa
Source: MapMan bin assignment (PLAZA 5.0)

Genes assigned to this bin (38):
LOC18094129, LOC18094593, LOC18094991, LOC18095528, LOC18099308, LOC18100087, LOC18100934, LOC18101515, LOC18105041, LOC18106813, LOC7455638, LOC7459046, LOC7460798, LOC7461793, LOC7464314, LOC7467039, LOC7467240, LOC7469079, LOC7469569, LOC7471493, LOC7471643, LOC7474711, LOC7474839, LOC7475531, LOC7478017,
LOC7479180, LOC7483791, LOC7484754, LOC7486577, LOC7486795, LOC7488031, LOC7488162, LOC7489773, LOC7490467, LOC7491879, LOC7495966, LOC7497280, LOC7497727

MapMan bin: RNA biosynthesis > transcriptional regulation > Homeobox  transcription factor superfamily > transcription factor (HD-ZIP I/II)
Identifier: 15.5.3.1
Parent bin: RNA biosynthesis > transcriptional regulation > Homeobox  transcription factor superfamily
